Organism: Tepidanaerobacter acetatoxydans Re1. Proteins placed by automatic annotation (unreviewed entries).

Member: D-alanine--D-alanine ligase (EC 6.3.2.4). Genes: ddl (TEPIRE1_0398, F4LU35)
  2 D-alanine + ATP = D-alanyl-D-alanine + ADP + phosphate + H(+) [RHEA:11224]
Member: UDP-N-acetylmuramate dehydrogenase (EC 1.3.1.98). Genes: murB (TEPIRE1_0754, F4LWI0)
  UDP-N-acetyl-alpha-D-muramate + NADP(+) = UDP-N-acetyl-3-O-(1-carboxyvinyl)-alpha-D-glucosamine + NADPH + H(+) [RHEA:12248]
Member: glutamate racemase (EC 5.1.1.3). Genes: murI (TEPIRE1_2668, F4LTY2)
  L-glutamate = D-glutamate [RHEA:12813]
Member: UDP-N-acetylmuramoyl-L-alanine--D-glutamate ligase (EC 6.3.2.9). Genes: murD (TEPIRE1_1239, F4LT15)
  UDP-N-acetyl-alpha-D-muramoyl-L-alanine + D-glutamate + ATP = UDP-N-acetyl-alpha-D-muramoyl-L-alanyl-D-glutamate + ADP + phosphate + H(+) [RHEA:16429]
Member: UDP-N-acetylglucosamine 1-carboxyvinyltransferase (EC 2.5.1.7). Genes: murAA (TEPIRE1_2231, F4LR45), murA (TEPIRE1_1243, F4LT19)
  phosphoenolpyruvate + UDP-N-acetyl-alpha-D-glucosamine = UDP-N-acetyl-3-O-(1-carboxyvinyl)-alpha-D-glucosamine + phosphate [RHEA:18681]
Member: UDP-N-acetylmuramate--L-alanine ligase (EC 6.3.2.8). Genes: murC (TEPIRE1_1242, F4LT18)
  UDP-N-acetyl-alpha-D-muramate + L-alanine + ATP = UDP-N-acetyl-alpha-D-muramoyl-L-alanine + ADP + phosphate + H(+) [RHEA:23372]
Member: UDP-N-acetylmuramoyl-L-alanyl-D-glutamate--2,6-diaminopimelate ligase (EC 6.3.2.13). Genes: murE (TEPIRE1_1236, F4LT12)
  UDP-N-acetyl-alpha-D-muramoyl-L-alanyl-D-glutamate + meso-2,6-diaminopimelate + ATP = UDP-N-acetyl-alpha-D-muramoyl-L-alanyl-gamma-D-glutamyl-meso-2,6-diaminopimelate + ADP + phosphate + H(+) [RHEA:23676]
Member: peptidoglycan glycosyltransferase (EC 2.4.99.28). Genes: mrdB (TEPIRE1_1645, F4LW08), TEPIRE1_0742 (F4LW94)
  [GlcNAc-(1->4)-Mur2Ac(oyl-L-Ala-gamma-D-Glu-L-Lys-D-Ala-D-Ala)](n)-di-trans,octa-cis-undecaprenyl diphosphate + beta-D-GlcNAc-(1->4)-Mur2Ac(oyl-L-Ala-gamma-D-Glu-L-Lys-D-Ala-D-Ala)-di-trans,octa-cis-undecaprenyl diphosphate = [GlcNAc-(1->4)-Mur2Ac(oyl-L-Ala-gamma-D-Glu-L-Lys-D-Ala-D-Ala)](n+1)-di-trans,octa-cis-undecaprenyl diphosphate + di-trans,octa-cis-undecaprenyl diphosphate + H(+) [RHEA:23708]
Member: UDP-N-acetylmuramoyl-tripeptide--D-alanyl-D-alanine ligase (EC 6.3.2.10). Genes: murF (TEPIRE1_1237, F4LT13)
  D-alanyl-D-alanine + UDP-N-acetyl-alpha-D-muramoyl-L-alanyl-gamma-D-glutamyl-meso-2,6-diaminopimelate + ATP = UDP-N-acetyl-alpha-D-muramoyl-L-alanyl-gamma-D-glutamyl-meso-2,6-diaminopimeloyl-D-alanyl-D-alanine + ADP + phosphate + H(+) [RHEA:28374]
Member: phospho-N-acetylmuramoyl-pentapeptide-transferase (EC 2.7.8.13). Genes: mraY (TEPIRE1_1238, F4LT14)
  UDP-N-acetyl-alpha-D-muramoyl-L-alanyl-gamma-D-glutamyl-meso-2,6-diaminopimeloyl-D-alanyl-D-alanine + di-trans,octa-cis-undecaprenyl phosphate = di-trans,octa-cis-undecaprenyl diphospho-N-acetyl-alpha-D-muramoyl-L-alanyl-D-glutamyl-meso-2,6-diaminopimeloyl-D-alanyl-D-alanine + UMP [RHEA:28386]
Member: undecaprenyldiphospho-muramoylpentapeptide beta-N-acetylglucosaminyltransferase (EC 2.4.1.227). Genes: murG (TEPIRE1_1241, F4LT17)
  di-trans,octa-cis-undecaprenyl diphospho-N-acetyl-alpha-D-muramoyl-L-alanyl-D-glutamyl-meso-2,6-diaminopimeloyl-D-alanyl-D-alanine + UDP-N-acetyl-alpha-D-glucosamine = di-trans,octa-cis-undecaprenyl diphospho-[N-acetyl-alpha-D-glucosaminyl-(1->4)]-N-acetyl-alpha-D-muramoyl-L-alanyl-D-glutamyl-meso-2,6-diaminopimeloyl-D-alanyl-D-alanine + UDP + H(+) [RHEA:31227]
Member: lipid II isoglutaminyl synthase (glutamine-hydrolyzing) (EC 6.3.5.13); glutaminase (EC 3.5.1.2). Genes: gatD (TEPIRE1_0790, F4LWL5)
  beta-D-GlcNAc-(1->4)-Mur2Ac(oyl-L-Ala-gamma-D-Glu-L-Lys-D-Ala-D-Ala)-di-trans,octa-cis-undecaprenyl diphosphate + L-glutamine + ATP + H2O = beta-D-GlcNAc-(1->4)-Mur2Ac(oyl-L-Ala-D-isoglutaminyl-L-Lys-D-Ala-D-Ala)-di-trans,octa-cis-undecaprenyl diphosphate + L-glutamate + ADP + phosphate + H(+) [RHEA:57928]
  L-glutamine + H2O = L-glutamate + NH4(+) [RHEA:15889]
Member: lipid II isoglutaminyl synthase (glutamine-hydrolyzing) (EC 6.3.5.13). Genes: murT (TEPIRE1_0789, F4LWL4)
  beta-D-GlcNAc-(1->4)-Mur2Ac(oyl-L-Ala-gamma-D-Glu-L-Lys-D-Ala-D-Ala)-di-trans,octa-cis-undecaprenyl diphosphate + L-glutamine + ATP + H2O = beta-D-GlcNAc-(1->4)-Mur2Ac(oyl-L-Ala-D-isoglutaminyl-L-Lys-D-Ala-D-Ala)-di-trans,octa-cis-undecaprenyl diphosphate + L-glutamate + ADP + phosphate + H(+) [RHEA:57928]
  beta-D-GlcNAc-(1->4)-Mur2Ac(oyl-L-Ala-gamma-D-O-P-Glu-L-Lys-D-Ala-D-Ala)-di-trans,octa-cis-undecaprenyl diphosphate + NH4(+) = beta-D-GlcNAc-(1->4)-Mur2Ac(oyl-L-Ala-D-isoglutaminyl-L-Lys-D-Ala-D-Ala)-di-trans,octa-cis-undecaprenyl diphosphate + phosphate + H(+) [RHEA:57932]
  beta-D-GlcNAc-(1->4)-Mur2Ac(oyl-L-Ala-gamma-D-Glu-L-Lys-D-Ala-D-Ala)-di-trans,octa-cis-undecaprenyl diphosphate + ATP = beta-D-GlcNAc-(1->4)-Mur2Ac(oyl-L-Ala-gamma-D-O-P-Glu-L-Lys-D-Ala-D-Ala)-di-trans,octa-cis-undecaprenyl diphosphate + ADP [RHEA:59488]
Other members. Genes: TEPIRE1_1066 (F4LRQ0), TEPIRE1_1491 (F4LV00), TEPIRE1_1773 (F4LWR1), TEPIRE1_1816 (F4LWU8), murJ (TEPIRE1_1897, F4LX90), TEPIRE1_0951 (F4LXF2)

Pathway: peptidoglycan biosynthesis (cell wall biogenesis) in Tepidanaerobacter acetatoxydans Re1.
